A KEGG organism pathway
Organism: Podarcis raffonei (Aeolian wall lizard) (Eukaryotes > Animals > Reptiles > Squamata)
Projected from a reference pathway through KEGG orthologs, so not all of it need apply to this organism.

## Reactions
- 1D-myo-Inositol 3-phosphate => myo-Inositol. 1D-myo-Inositol 3-phosphate + H2O <=> myo-Inositol + Orthophosphate (R01187, EC 3.1.3.25). Catalysed by myo-inositol-1(or 4)-monophosphatase: IMPA1 (128417310), IMPA2 (128417626).
- myo-Inositol + CDP-diacylglycerol => 1-Phosphatidyl-D-myo-inositol. CDP-diacylglycerol + myo-Inositol <=> CMP + 1-Phosphatidyl-D-myo-inositol (R01802, EC 2.7.8.11). Catalysed by CDP-diacylglycerol--inositol 3-phosphatidyltransferase: CDIPT (128400920).
- 1-Phosphatidyl-D-myo-inositol => 1,2-Diacyl-sn-glycerol + Inositol 1-phosphate. 1-Phosphatidyl-D-myo-inositol + H2O <=> Inositol 1-phosphate + 1,2-Diacyl-sn-glycerol (R03332, EC 3.1.4.11). Catalysed by phosphatidylinositol phospholipase C, gamma-1: PLCG1 (128416370), 128416997; phosphatidylinositol phospholipase C, delta: PLCD3 (128400507), PLCD4 (128420493), PLCD1 (128424070); phosphatidylinositol phospholipase C, beta: PLCB3 (128403455), PLCB1 (128410022), PLCB4 (128410023), PLCB2 (128410736); phosphatidylinositol phospholipase C, gamma-2: PLCG2 (128419153); phosphatidylinositol phospholipase C, epsilon: PLCE1 (128414048).
- Inositol 1-phosphate => myo-Inositol. Inositol 1-phosphate + H2O <=> myo-Inositol + Orthophosphate (R01185, EC 3.1.3.25). Catalysed by myo-inositol-1(or 4)-monophosphatase: IMPA1, IMPA2.
- 1,2-Diacyl-sn-glycerol => Phosphatidate. ATP + 1,2-Diacyl-sn-glycerol <=> ADP + Phosphatidate (R02240, EC 2.7.1.107). Catalysed by diacylglycerol kinase (ATP): DGKQ (128405073), DGKE (128407146), DGKA (128407192), DGKZ (128413165), DGKD (128414412), DGKG (128414466), DGKH (128417976), DGKI (128422857), DGKB (128423963).
- Phosphatidate => CDP-diacylglycerol. CTP + Phosphatidate <=> Diphosphate + CDP-diacylglycerol (R01799, EC 2.7.7.41). Catalysed by phosphatidate cytidylyltransferase: CDS2 (128420011), CDS1 (128421417).
- 1-Phosphatidyl-D-myo-inositol => 1-Phosphatidyl-1D-myo-inositol 4-phosphate. ATP + 1-Phosphatidyl-D-myo-inositol <=> ADP + 1-Phosphatidyl-1D-myo-inositol 4-phosphate (R03361, EC 2.7.1.67). Catalysed by phosphatidylinositol 4-kinase A: PI4KA (128404502); phosphatidylinositol 4-kinase type 2: PI4K2A (128414340), PI4K2B (128420743); phosphatidylinositol 4-kinase B: PI4KB (128404368).
- 1-Phosphatidyl-1D-myo-inositol 4-phosphate => 1-Phosphatidyl-D-myo-inositol 4,5-bisphosphate. ATP + 1-Phosphatidyl-1D-myo-inositol 4-phosphate <=> ADP + 1-Phosphatidyl-D-myo-inositol 4,5-bisphosphate (R03469, EC 2.7.1.68). Catalysed by 1-phosphatidylinositol-4-phosphate 5-kinase: 128404266, PIP5K1C (128405549), PIP5K1B (128423545).
- 1-Phosphatidyl-D-myo-inositol 4,5-bisphosphate => D-myo-Inositol 1,4,5-trisphosphate + 1,2-Diacyl-sn-glycerol. 1-Phosphatidyl-D-myo-inositol 4,5-bisphosphate + H2O <=> D-myo-Inositol 1,4,5-trisphosphate + 1,2-Diacyl-sn-glycerol (R03435, EC 3.1.4.11). Catalysed by phosphatidylinositol phospholipase C, gamma-1: PLCG1, 128416997; phosphatidylinositol phospholipase C, delta: PLCD3, PLCD4, PLCD1; phosphatidylinositol phospholipase C, beta: PLCB3, PLCB1, PLCB4, PLCB2; phosphatidylinositol phospholipase C, gamma-2: PLCG2; phosphatidylinositol phospholipase C, epsilon: PLCE1.
- D-myo-Inositol 1,4,5-trisphosphate => 1D-myo-Inositol 1,4-bisphosphate. D-myo-Inositol 1,4,5-trisphosphate + H2O <=> 1D-myo-Inositol 1,4-bisphosphate + Orthophosphate (R03394, EC 3.1.3.56). Catalysed by inositol polyphosphate 5-phosphatase INPP5A: INPP5A (128414095).
- 1D-myo-Inositol 1,4-bisphosphate => myo-Inositol 4-phosphate. 1D-myo-Inositol 1,3,4-trisphosphate + H2O <=> D-myo-Inositol 3,4-bisphosphate + Orthophosphate (R03427, EC 3.1.3.57). Catalysed by inositol polyphosphate 1-phosphatase: INPP1 (128405030).
- myo-Inositol 4-phosphate => myo-Inositol. myo-Inositol 4-phosphate + H2O <=> myo-Inositol + Orthophosphate (R01186, EC 3.1.3.25). Catalysed by myo-inositol-1(or 4)-monophosphatase: IMPA1, IMPA2.
- D-myo-Inositol 1,4,5-trisphosphate => 1D-myo-Inositol 1,3,4,5-tetrakisphosphate. ATP + D-myo-Inositol 1,4,5-trisphosphate <=> ADP + 1D-myo-Inositol 1,3,4,5-tetrakisphosphate (R03433, EC 2.7.1.127). Catalysed by 1D-myo-inositol-triphosphate 3-kinase: 128406402, ITPKB (128411054), ITPKA (128411171), ITPKC (128420224).
- 1D-myo-Inositol 1,3,4,5-tetrakisphosphate => 1D-myo-Inositol 1,3,4-trisphosphate. 1D-myo-Inositol 1,3,4,5-tetrakisphosphate + H2O <=> 1D-myo-Inositol 1,3,4-trisphosphate + Orthophosphate (R03430, EC 3.1.3.56). Catalysed by inositol polyphosphate 5-phosphatase INPP5A: INPP5A.
- 1D-myo-Inositol 1,3,4-trisphosphate => D-myo-Inositol 3,4-bisphosphate. 1D-myo-Inositol 1,4-bisphosphate + H2O <=> myo-Inositol 4-phosphate + Orthophosphate (R03393, EC 3.1.3.57). Catalysed by inositol polyphosphate 1-phosphatase: INPP1.
- 1D-myo-Inositol 1,3,4-trisphosphate => 1D-myo-Inositol 1,3,4,6-tetrakisphosphate. ATP + 1D-myo-Inositol 1,3,4-trisphosphate <=> ADP + 1D-myo-Inositol 1,3,4,6-tetrakisphosphate (R03429, EC 2.7.1.159). Catalysed by inositol-1,3,4-trisphosphate 5/6-kinase / inositol-tetrakisphosphate 1-kinase: ITPK1 (128407696).
- 1D-myo-Inositol 1,3,4,6-tetrakisphosphate => 1D-myo-Inositol 1,3,4,5,6-pentakisphosphate. ATP + 1D-myo-Inositol 1,3,4,6-tetrakisphosphate <=> ADP + 1D-myo-Inositol 1,3,4,5,6-pentakisphosphate (R03478, EC 2.7.1.140). Catalysed by inositol-polyphosphate multikinase: IPMK (128413978).
- 1D-myo-Inositol 1,3,4,5,6-pentakisphosphate => Phytic acid. Phytic acid + ADP <=> 1D-myo-Inositol 1,3,4,5,6-pentakisphosphate + ATP (R05202, EC 2.7.1.158). Catalysed by inositol-pentakisphosphate 2-kinase: IPPK (128408234).
- Phytic acid => 1-Diphosinositol pentakisphosphate. ATP + Phytic acid <=> ADP + 1-Diphosinositol pentakisphosphate (R05799, EC 2.7.4.24). Catalysed by inositol-hexakisphosphate/diphosphoinositol-pentakisphosphate 1-kinase: PPIP5K1 (128401427), PPIP5K2 (128423316).
- 1-Diphosinositol pentakisphosphate => 1D-myo-Inositol 1,5-bis(diphosphate) 2,3,4,6-tetrakisphosphate. ATP + 1-Diphosinositol pentakisphosphate <=> ADP + 1D-myo-Inositol 1,5-bis(diphosphate) 2,3,4,6-tetrakisphosphate (R10548, EC 2.7.4.21). Catalysed by inositol-hexakisphosphate 5-kinase: IP6K1 (128408107), IP6K2 (128408341), IP6K3 (128416017).
- Phytic acid => 5-PP-InsP5. ATP + Phytic acid <=> ADP + 5-PP-InsP5 (R09087, EC 2.7.4.21). Catalysed by inositol-hexakisphosphate 5-kinase: IP6K1, IP6K2, IP6K3.
- 5-PP-InsP5 => 1D-myo-Inositol 1,5-bis(diphosphate) 2,3,4,6-tetrakisphosphate. ATP + 5-PP-InsP5 <=> ADP + 1D-myo-Inositol 1,5-bis(diphosphate) 2,3,4,6-tetrakisphosphate (R08964, EC 2.7.4.24). Catalysed by inositol-hexakisphosphate/diphosphoinositol-pentakisphosphate 1-kinase: PPIP5K1, PPIP5K2.
- 1D-myo-Inositol 1,3,4-trisphosphate => D-myo-Inositol 1,3-bisphosphate. 1D-myo-Inositol 1,3,4-trisphosphate + H2O <=> D-myo-Inositol 1,3-bisphosphate + Orthophosphate (R10950, EC 3.1.3.66). Catalysed by inositol polyphosphate-4-phosphatase: INPP4A (128411754), INPP4B (128421063).
- D-myo-Inositol 1,3-bisphosphate => Inositol 1-phosphate. D-myo-Inositol 1,3-bisphosphate + H2O <=> Inositol 1-phosphate + Orthophosphate (R03330, EC 3.1.3.64). Catalysed by myotubularin: MTM1 (128406296).
- 1D-myo-Inositol 1,3,4,5-tetrakisphosphate => 1D-myo-Inositol 1,3,4,5,6-pentakisphosphate. ATP + 1D-myo-Inositol 1,3,4,5-tetrakisphosphate <=> ADP + 1D-myo-Inositol 1,3,4,5,6-pentakisphosphate (R10953, EC 2.7.1.151). Catalysed by inositol-polyphosphate multikinase: IPMK.
- D-myo-Inositol 1,4,5-trisphosphate => 1D-myo-Inositol 1,4,5,6-tetrakisphosphate. ATP + D-myo-Inositol 1,4,5-trisphosphate <=> ADP + 1D-myo-Inositol 1,4,5,6-tetrakisphosphate (R05800, EC 2.7.1.151). Catalysed by inositol-polyphosphate multikinase: IPMK.
- 1D-myo-Inositol 1,4,5,6-tetrakisphosphate => 1D-myo-Inositol 1,3,4,5,6-pentakisphosphate. ATP + 1D-myo-Inositol 1,4,5,6-tetrakisphosphate <=> ADP + 1D-myo-Inositol 1,3,4,5,6-pentakisphosphate (R05801, EC 2.7.1.151). Catalysed by inositol-polyphosphate multikinase: IPMK.
- 1-Phosphatidyl-D-myo-inositol 4,5-bisphosphate => 1-Phosphatidyl-1D-myo-inositol 4-phosphate. 1-Phosphatidyl-D-myo-inositol 4,5-bisphosphate + H2O <=> 1-Phosphatidyl-1D-myo-inositol 4-phosphate + Orthophosphate (R04404, EC 3.1.3.36). Catalysed by inositol polyphosphate 5-phosphatase INPP5B/F: 128406119, 128406122, OCRL (128406910), INPP5B (128418966); inositol polyphosphate 5-phosphatase INPP5E: INPP5E (128406918); synaptojanin: SYNJ2 (128410692), SYNJ1 (128412333).
- 1-Phosphatidyl-1D-myo-inositol 4-phosphate => 1-Phosphatidyl-1D-myo-inositol 3,4-bisphosphate. ATP + 1-Phosphatidyl-1D-myo-inositol 4-phosphate <=> ADP + 1-Phosphatidyl-1D-myo-inositol 3,4-bisphosphate (R05795, EC 2.7.1.154). Catalysed by phosphatidylinositol-4-phosphate 3-kinase: PIK3C2A (128415877), PIK3C2B (128416092); phosphoinositide-3-kinase regulatory subunit alpha/beta/delta: PIK3R2 (128405629), PIK3R3 (128415836), PIK3R1 (128423036).
- 1-Phosphatidyl-1D-myo-inositol 3,4-bisphosphate => 1-Phosphatidyl-1D-myo-inositol 3-phosphate. D-myo-Inositol 3,4-bisphosphate + H2O <=> 1D-myo-Inositol 3-phosphate + Orthophosphate (R04372, EC 3.1.3.66). Catalysed by inositol polyphosphate-4-phosphatase: INPP4A, INPP4B.
- 1-Phosphatidyl-1D-myo-inositol 3-phosphate => 1-Phosphatidyl-D-myo-inositol. 1-Phosphatidyl-1D-myo-inositol 3-phosphate + H2O <=> 1-Phosphatidyl-D-myo-inositol + Orthophosphate (R03363, EC 3.1.3.64, 3.1.3.67). Catalysed by myotubularin: MTM1; phosphatidylinositol-3,4,5-trisphosphate 3-phosphatase and dual-specificity protein phosphatase PTEN: PTEN (128413993).
- 1-Phosphatidyl-D-myo-inositol => 1-Phosphatidyl-1D-myo-inositol 3-phosphate. ATP + 1-Phosphatidyl-D-myo-inositol <=> ADP + 1-Phosphatidyl-1D-myo-inositol 3-phosphate (R03362, EC 2.7.1.137, 2.7.1.154). Catalysed by phosphatidylinositol 3-kinase: PIK3C3 (128423189); phosphatidylinositol-4-phosphate 3-kinase: PIK3C2A, PIK3C2B; phosphoinositide-3-kinase regulatory subunit alpha/beta/delta: PIK3R2, PIK3R3, PIK3R1.
- 1-Phosphatidyl-1D-myo-inositol 3-phosphate => 1-Phosphatidyl-1D-myo-inositol 3,5-bisphosphate. ATP + 1-Phosphatidyl-1D-myo-inositol 3-phosphate <=> ADP + 1-Phosphatidyl-1D-myo-inositol 3,5-bisphosphate (R05802, EC 2.7.1.150). Catalysed by 1-phosphatidylinositol-3-phosphate 5-kinase: PIKFYVE (128400629).
- 1-Phosphatidyl-1D-myo-inositol 3,5-bisphosphate => 1-Phosphatidyl-1D-myo-inositol 5-phosphate. 1-Phosphatidyl-1D-myo-inositol 3,5-bisphosphate + H2O <=> 1-Phosphatidyl-1D-myo-inositol 5-phosphate + Orthophosphate (R10928, EC 3.1.3.95). Catalysed by myotubularin: MTM1; myotubularin-related protein 1/2: MTMR1 (128406723), MTMR2 (128412570); myotubularin-related protein 3/4: MTMR4 (128402299), MTMR3 (128404137); myotubularin-related protein 6/7/8: MTMR8 (128406553), MTMR6 (128412677), MTMR7 (128421532); myotubularin-related protein 14: MTMR14 (128408558).
- 1-Phosphatidyl-1D-myo-inositol 5-phosphate => 1-Phosphatidyl-D-myo-inositol 4,5-bisphosphate. ATP + 1-Phosphatidyl-1D-myo-inositol 5-phosphate <=> ADP + 1-Phosphatidyl-D-myo-inositol 4,5-bisphosphate (R05803, EC 2.7.1.149). Catalysed by 1-phosphatidylinositol-5-phosphate 4-kinase: PIP4K2A (128398349), PIP4K2B (128400691), PIP4K2C (128404831).
- 1-Phosphatidyl-D-myo-inositol 4,5-bisphosphate => Phosphatidylinositol-3,4,5-trisphosphate. ATP + 1-Phosphatidyl-D-myo-inositol 4,5-bisphosphate <=> ADP + Phosphatidylinositol-3,4,5-trisphosphate (R04545, EC 2.7.1.153). Catalysed by phosphatidylinositol-4,5-bisphosphate 3-kinase catalytic subunit alpha/beta/delta: 128400189, PIK3CB (128414550), PIK3CA (128414788), PIK3CD (128419776); phosphoinositide-3-kinase regulatory subunit alpha/beta/delta: PIK3R2, PIK3R3, PIK3R1.
- Phosphatidylinositol-3,4,5-trisphosphate => 1-Phosphatidyl-D-myo-inositol 4,5-bisphosphate. Phosphatidylinositol-3,4,5-trisphosphate + H2O <=> 1-Phosphatidyl-D-myo-inositol 4,5-bisphosphate + Orthophosphate (R04513, EC 3.1.3.67). Catalysed by phosphatidylinositol-3,4,5-trisphosphate 3-phosphatase and dual-specificity protein phosphatase PTEN: PTEN.
- 1-Phosphatidyl-D-myo-inositol 4,5-bisphosphate => 1-Phosphatidyl-1D-myo-inositol 5-phosphate. 1-Phosphatidyl-D-myo-inositol 4,5-bisphosphate + H2O <=> 1-Phosphatidyl-1D-myo-inositol 5-phosphate + Orthophosphate (R08981, EC 3.1.3.78). Catalysed by phosphatidylinositol-4,5-bisphosphate 4-phosphatase: PIP4P1 (128401024), PIP4P2 (128417260).
- Phosphatidylinositol-3,4,5-trisphosphate => 1-Phosphatidyl-1D-myo-inositol 3,4-bisphosphate. Phosphatidylinositol-3,4,5-trisphosphate + H2O <=> 1-Phosphatidyl-1D-myo-inositol 3,4-bisphosphate + Orthophosphate (R09827, EC 3.1.3.36, 3.1.3.86). Catalysed by inositol polyphosphate 5-phosphatase INPP5B/F: 128406119, 128406122, OCRL, INPP5B; phosphatidylinositol-3,4,5-trisphosphate 5-phosphatase 1: INPP5D (128414417); phosphatidylinositol-3,4,5-trisphosphate 5-phosphatase 2: INPPL1 (128412435); inositol polyphosphate 5-phosphatase INPP5E: INPP5E; synaptojanin: SYNJ2, SYNJ1.
- 1-Phosphatidyl-1D-myo-inositol 3,4-bisphosphate => 1-Phosphatidyl-1D-myo-inositol 4-phosphate. 1-Phosphatidyl-1D-myo-inositol 3,4-bisphosphate + H2O <=> 1-Phosphatidyl-1D-myo-inositol 4-phosphate + Orthophosphate (R06875, EC 3.1.3.64). Catalysed by myotubularin: MTM1.
- 1-Phosphatidyl-1D-myo-inositol 4-phosphate => 1,2-Diacyl-sn-glycerol + 1D-myo-Inositol 1,4-bisphosphate. 1-Phosphatidyl-1D-myo-inositol 4-phosphate + H2O <=> 1D-myo-Inositol 1,4-bisphosphate + 1,2-Diacyl-sn-glycerol (R10952, EC 3.1.4.11). Catalysed by phosphatidylinositol phospholipase C, gamma-1: PLCG1, 128416997; phosphatidylinositol phospholipase C, delta: PLCD3, PLCD4, PLCD1; phosphatidylinositol phospholipase C, beta: PLCB3, PLCB1, PLCB4, PLCB2; phosphatidylinositol phospholipase C, gamma-2: PLCG2; phosphatidylinositol phospholipase C, epsilon: PLCE1.
- 1-Phosphatidyl-1D-myo-inositol 4-phosphate => 1-Phosphatidyl-D-myo-inositol. 1-Phosphatidyl-1D-myo-inositol 4-phosphate + H2O <=> 1-Phosphatidyl-D-myo-inositol + Orthophosphate (R11680, EC 3.1.3.-). Catalysed by phosphatidylinositol 4-phosphatase: SACM1L (128424061); phosphatidylinositol 4-phosphatase: INPP5F (128414175).
- 1-Phosphatidyl-D-myo-inositol => 1-Phosphatidyl-1D-myo-inositol 5-phosphate. ATP + 1-Phosphatidyl-D-myo-inositol <=> ADP + 1-Phosphatidyl-1D-myo-inositol 5-phosphate (R10951, EC 2.7.1.150). Catalysed by 1-phosphatidylinositol-3-phosphate 5-kinase: PIKFYVE.

## Other genes on the map
- CALML4 (128401969): calmodulin-like protein 4 isoform X1 [K02183]
- 128403314: calmodulin-1 [K02183]
- CALM1 (128407986): calmodulin-1 isoform X1 [K02183]
- CALM2 (128411240): calmodulin-2 [K02183]
- CALML6 (128419701): calmodulin-like protein 6 isoform X1 [K02183]
- CALM3 (128420296): calmodulin-3 [K02183]
- 128421838: calmodulin-A-like isoform X1 [K02183]
- 128421839: calmodulin-like [K02183]
- PRKCA (128407243): protein kinase C alpha type isoform X1 [K02677; EC 2.7.11.13]
- ITPR1 (128408441): inositol 1,4,5-trisphosphate receptor type 1 isoform X1 [K04958]
- ITPR2 (128421863): inositol 1,4,5-trisphosphate receptor type 2 isoform X1 [K04959]
- ITPR3 (128416015): inositol 1,4,5-trisphosphate receptor type 3 isoform X1 [K04960]
- BPNT2 (128423871): Golgi-resident PAP phosphatase [K15759; EC 3.1.3.7]
- PRKCB (128402084): protein kinase C beta type isoform X1 [K19662; EC 2.7.11.13]
- PRKCG (128399462): protein kinase C gamma type [K19663; EC 2.7.11.13]

The pathway described above: Phosphatidylinositol signaling system - Podarcis raffonei (Aeolian wall lizard)
KEGG pathway praf04070
Class: Environmental Information Processing > Signal transduction
